Pentose phosphate pathway in Mycolicibacterium aurum

Class: Carbohydrate degradation. Proteins placed by automatic annotation (unreviewed entries).

Sub-pathway: D-glyceraldehyde 3-phosphate and beta-D-fructose 6-phosphate from D-ribose 5-phosphate and D-xylulose 5-phosphate (non-oxidative stage)
Step 2 of 3: transaldolase (EC 2.2.1.2). Genes: tal (NCTC10437_02552, A0A3S4RN16)
  D-sedoheptulose 7-phosphate + D-glyceraldehyde 3-phosphate = D-erythrose 4-phosphate + beta-D-fructose 6-phosphate [RHEA:17053]

Sub-pathway: D-ribulose 5-phosphate from D-glucose 6-phosphate (oxidative stage)
Step 1 of 3: glucose-6-phosphate dehydrogenase (NADP(+)) (EC 1.1.1.49); glucose-6-phosphate dehydrogenase [NAD(P)(+)] (EC 1.1.1.363). Genes: zwf_2 (NCTC10437_01948, A0A3S4VR00), zwf_1 (NCTC10437_00463, A0A448IFV6), zwf_3 (NCTC10437_02551, A0A448IQ54)
  D-glucose 6-phosphate + NADP(+) = 6-phospho-D-glucono-1,5-lactone + NADPH + H(+) [RHEA:15841]
Step 2 of 3: 6-phosphogluconolactonase (EC 3.1.1.31). Genes: pgl (NCTC10437_02549, A0A448IQ71)
  6-phospho-D-glucono-1,5-lactone + H2O = 6-phospho-D-gluconate + H(+) [RHEA:12556]
Step 3 of 3: phosphogluconate dehydrogenase (NADP(+)-dependent, decarboxylating) (EC 1.1.1.44). Genes: yqjI_2 (NCTC10437_02987, A0A3S4SKU5)
  6-phospho-D-gluconate + NADP(+) = D-ribulose 5-phosphate + CO2 + NADPH [RHEA:10116]
